Galactose metabolism in Senegalimassilia faecalis

Class: Carbohydrate metabolism. Proteins placed by automatic annotation (unreviewed entries).

Member: UDP-glucose 4-epimerase (EC 5.1.3.2). Genes: galE (ET524_04985, A0A4Q2K0N4)
  UDP-alpha-D-glucose = UDP-alpha-D-galactose [RHEA:22168]
